Cobalamine/B12 biosynthesis in Ruthenibacterium lactatiformans

Genome GCF_900683755.1 (Clostridia); 18 of 24 orthologous groups present.

- CysG, Uroporphyrinogen-III C-methyltransferase (COG0007; EC 2.1.1.107): E4L75_RS21600 (WP_050005390.1, 497 aa)
  uroporphyrinogen III + 2 S-adenosyl-L-methionine = precorrin-2 + 2 S-adenosyl-L-homocysteine + H(+)
- CobF, Precorrin-2 methylase (COG2243; EC 2.1.1.130): E4L75_RS06690 (WP_117472940.1, 232 aa)
  precorrin-2 + S-adenosyl-L-methionine = precorrin-3A + S-adenosyl-L-homocysteine + H(+)
- CobJ, Precorrin-3B methylase (COG1010; EC 2.1.1.131): E4L75_RS06705 (WP_117461640.1, 244 aa)
  precorrin-3B + S-adenosyl-L-methionine = precorrin-4 + S-adenosyl-L-homocysteine + 3 H(+)
- CobM, Precorrin-4 methylase (COG2875; EC 2.1.1.133;EC 2.1.1.271): E4L75_RS06695 (WP_050005403.1, 251 aa)
  precorrin-4 + S-adenosyl-L-methionine = precorrin-5 + S-adenosyl-L-homocysteine; Co-precorrin-4 + S-adenosyl-L-methionine = Co-precorrin-5A + S-adenosyl-L-homocysteine + H(+)
- CobK, Precorrin-6x reductase (COG2099; EC 1.3.1.54): E4L75_RS06710 (WP_009322530.1, 247 aa)
  precorrin-6B + NADP(+) = precorrin-6A + NADPH + 2 H(+)
- CobL, Precorrin-6B methylase 1 (COG2241; EC 2.1.1.132): E4L75_RS06715 (WP_134107855.1, 401 aa)
  precorrin-6B + 2 S-adenosyl-L-methionine = precorrin-8X + 2 S-adenosyl-L-homocysteine + CO2 + 3 H(+)
- CobL, Precorrin-6B methylase 2 (COG2242; EC 2.1.1.132): E4L75_RS06715 (WP_134107855.1, 401 aa)
  precorrin-6B + 2 S-adenosyl-L-methionine = precorrin-8X + 2 S-adenosyl-L-homocysteine + CO2 + 3 H(+)
- CobH, Precorrin-8X methylmutase CbiC/CobH (COG2082; EC 5.4.99.61): E4L75_RS06765 (WP_082052194.1, 224 aa)
  precorrin-8X + 3 H(+) = hydrogenobyrinate
- CobB, Cobyrinic acid a,c-diamide synthase (COG1797; EC 6.3.5.9;EC6.3.5.11): E4L75_RS06720 (WP_134107857.1, 453 aa)
  hydrogenobyrinate + 2 L-glutamine + 2 ATP + 2 H2O = hydrogenobyrinate a,c-diamide + 2 L-glutamate + 2 ADP + 2 phosphate + 2 H(+); cob(II)yrinate + 2 L-glutamine + 2 ATP + 2 H2O = cob(II)yrinate a,c diamide + 2 L-glutamate + 2 ADP + 2 phosphate + 2 H(+)
- BtuR, ATP:corrinoid adenosyltransferase (COG2109; EC 2.5.1.17): E4L75_RS04630 (WP_040909607.1, 173 aa)
  (1) 2 cob(II)alamin + reduced [electron-transfer flavoprotein] + 2 ATP = 2 adenosylcob(III)alamin + 2 triphosphate + oxidized [electron-transfer flavoprotein] + 3 H(+). (2) 2 cob(II)yrinate a,c diamide + reduced [electron-transfer flavoprotein] + 2 ATP = 2 adenosylcob(III)yrinate a,c-diamide + 2 triphosphate + oxidized [electron-transfer flavoprotein] + 3 H(+)
- CobQ, Cobyric acid synthase (COG1492; EC 6.3.5.10): E4L75_RS06760 (WP_050005393.1, 493 aa)
  adenosylcob(III)yrinate a,c-diamide + 4 L-glutamine + 4 ATP + 4 H2O = adenosylcob(III)yrate + 4 L-glutamate + 4 ADP + 4 phosphate + 4 H(+)
- CbiB, Cobalamin biosynthesis protein CobD/CbiB (COG1270; EC 6.3.1.10): E4L75_RS06750 (WP_050005395.1, 323 aa)
  (1) (R)-1-aminopropan-2-yl phosphate + adenosylcob(III)yrate + ATP = adenosylcob(III)inamide phosphate + ADP + phosphate + H(+). (2) (R)-1-aminopropan-2-ol + adenosylcob(III)yrate + ATP = adenosylcob(III)inamide + ADP + phosphate + H(+)
- CobU, Adenosyl cobinamide kinase/adenosyl cobinamide phosphate guanylyltransferase (COG2087; EC 2.7.7.62;EC 2.7.1.156): E4L75_RS06730 (WP_134107861.1, 178 aa), E4L75_RS06740 (WP_009322537.1, 112 aa)
  adenosylcob(III)inamide phosphate + GTP + H(+) = adenosylcob(III)inamide-GDP + diphosphate; (1) adenosylcob(III)inamide + GTP = adenosylcob(III)inamide phosphate + GDP + H(+). (2) adenosylcob(III)inamide + ATP = adenosylcob(III)inamide phosphate + ADP + H(+)
- CobS, Cobalamin synthase CobS (adenosylcobinamide-GDP ribazoletransferase) (COG0368; EC 2.7.8.26): E4L75_RS06735 (WP_134107863.1, 259 aa)
  (1) alpha-ribazole + adenosylcob(III)inamide-GDP = adenosylcob(III)alamin + GMP + H(+). (2) alpha-ribazole 5'-phosphate + adenosylcob(III)inamide-GDP = adenosylcob(III)alamin 5'-phosphate + GMP + H(+)
- CbiK, Cobalamin biosynthesis protein CbiK, Co2+ chelatase (COG4822; EC 4.99.1.3): E4L75_RS06680 (WP_134107851.1, 254 aa)
  (1) Co-sirohydrochlorin + 2 H(+) = sirohydrochlorin + Co(2+). (2) Co-precorrin-2 + 3 H(+) = precorrin-2 + Co(2+)
- CbiG, Cobalt-precorrin 5A hydrolase (COG2073; EC 3.7.1.12): E4L75_RS06700 (WP_119981108.1, 330 aa)
  Co-precorrin-5A + H2O = Co-precorrin-5B + acetaldehyde + H(+)
- CbiD, Cobalt-precorrin-5B methyltransferase (COG1903; EC 2.1.1.195): E4L75_RS06685 (WP_134107853.1, 381 aa)
  Co-precorrin-5B + S-adenosyl-L-methionine = Co-precorrin-6A + S-adenosyl-L-homocysteine
- CobT, NaMN:DMB phosphoribosyltransferase (COG2038; EC 2.4.2.21): E4L75_RS06725 (WP_134107859.1, 355 aa)
  5,6-dimethylbenzimidazole + nicotinate beta-D-ribonucleotide = alpha-ribazole 5'-phosphate + nicotinate + H(+)
Not found in this genome: CobN (COG1429), CobT2 (COG4547), PduO (COG2096), CobY (COG2266), SirB (COG2138), CbiZ (COG1865)
